Sh2d3c
Organism: Mus musculus (translated from human by orthology)
Identifier: Q9QZS8
Protein name: SH2 domain-containing protein 3C

Regulation collected from pathway and interaction resources:
1. Ephb2 (Ephrin type-B receptor 2) acts on Sh2d3c [HPRD, PhosphoPoint; PMID 10542222]
2. Mapk1 (Mitogen-activated protein kinase 1) activates Sh2d3c [HPRD, PhosphoPoint, Wang; PMID 10692442]
3. Ptk2b (Protein-tyrosine kinase 2-beta) acts on Sh2d3c [HPRD, NetPath, PhosphoPoint, SPIKE, Wang; PMID 12486027]
4. Src (Proto-oncogene tyrosine-protein kinase Src) activates Sh2d3c [Cui2007, HPRD, PhosphoPoint, SPIKE, Wang; PMID 15272013]
5. Signalling regulators without a cited paper, each activates Sh2d3c: Kat7 [Cui2007, Wang]
6. Binding partners, no direction known: Bcar1 [BioGRID, DIP, HINT, HPRD, IntAct; PMID 10692442, 22081014, 33961781]; Efs [HPRD, SPIKE; PMID 16189514]; Egfr [HINT, Lit-BM-17; PMID 22973453, 24658140, 25402006]; Sncaip [HPRD, SPIKE; PMID 16169070]